Gut microbiome atlas model msp_0915c: Reactions with no subsystem (part 1 of 2)
Organism: unclassified Candidatus Gastranaerophilales (metagenomic species pangenome msp_0915c)
357 reactions.

- NADH + H+ + CoA-disulfide → NAD + 2 CoA in the cytosol. CoA:NAD+ oxidoreductase (EC 1.8.1.14), no gene assigned.
- Phosphate + PPi → H2O + Triphosphate in the cytosol. Triphosphate phosphohydrolase (EC 3.6.1.25, 3.6.1.1), no gene assigned.
- AMP + H+ + Triphosphate ⇌ ADP + PPi in the cytosol. adenylate kinase (Inorganic triphosphate) (EC 2.7.4.3), no gene assigned.
- H2O + Adenosine 3-5-bisphosphate → Phosphate + AMP + H+ in the cytosol. Adenosine 3',5'-bisphosphate 3'(2')-phosphohydrolase (EC 3.1.3.7), no gene assigned.
- D-glucose-6-phosphate ⇌ D-fructose-6-phosphate in the cytosol. D-Glucose-6-phosphate ketol-isomerase (EC 5.3.1.9), no gene assigned.
- PPi + D-fructose-6-phosphate → Phosphate + H+ + D-fructose-1,6-bisphosphate in the cytosol. Pyrophosphate:D-fructose-6-phosphate 1-phosphotransferase (EC 2.7.1.90), no gene assigned.
- D-mannose-6-phosphate ⇌ D-fructose-6-phosphate in the cytosol. D-Mannose-6-phosphate ketol-isomerase (EC 5.3.1.8), no gene assigned.
- H2O + Glycerone-phosphate → Phosphate + H+ + Glycerone in the cytosol. Glycerone phosphate phosphohydrolase (alkaline optimum) (EC 3.1.3.1), no gene assigned.
- 2 S + Dethiobiotin → BIOT + H2S in the cytosol. Dethiobiotin:sulfur sulfurtransferase (EC 2.8.1.6), no gene assigned.
- ATP + H+ + BIOT + Apo-[acetyl-CoA carboxylase] → PPi + AMP + Holo-[acetyl-CoA carboxylase] in the cytosol. Biotin:apo-[acetyl-CoA:carbondioxide ligase (ADP-forming)] ligase (EC 6.3.4.15), no gene assigned.
- 2 S-Adenosyl-L-methionine + 2 H2S + Protein N6-(octanoyl)lysine → 2 L-Methionine + 2 5'-Deoxyadenosine + Protein N6-(lipoyl)lysine in the cytosol. protein N6-(octanoyl)lysine:sulfur sulfurtransferase (EC 2.8.1.8), no gene assigned.
- S-Adenosyl-L-methionine + Dihydroflavodoxin + [Formate C-acetyltransferase]-glycine ⇌ L-Methionine + 5'-Deoxyadenosine + Flavodoxin semiquinone + [Formate C-acetyltransferase]-glycin-2-yl radical in the cytosol. Formate acetyltransferase-glycine (EC 1.97.1.4), no gene assigned.
- 54.613 H2O + 59.98 ATP + 0.001787 NAD + 4.5e-05 NADH + 0.000335 NADPH + 0.000112 NADP + 0.000168 CoA + 0.01128 NH3 + 0.000223 FAD + 0.000223 Pyridoxal phosphate + 0.000223 S-Adenosyl-L-methionine + 0.000279 Acetyl-CoA + 0.2557 L-Glutamate + 0.000223 Heme + 0.003008 Mn2+ + 0.5953 Glycine + 0.003008 Zn2+ + 0.4991 L-Alanine + 0.2091 GTP + 0.3334 L-Lysine + 0.2342 L-Aspartate + 0.000223 GSH + 0.00376 Sulfate + 0.2874 L-Arginine + 0.1298 CTP + 0.2557 L-Glutamine + 0.2097 L-Serine + 0.000223 TPP + 0.003008 Cu2+ + 0.1493 L-Methionine + 0.1401 UTP + 0.004512 Ca2+ + 0.05523 L-Tryptophan + 0.18 L-Phenylalanine + 0.134 L-Tyrosine + 3.1e-05 Malonyl-CoA + 9.8e-05 Succinyl-CoA + 0.08899 L-Cysteine + 0.000223 Tetrahydrofolate + 0.004512 Cl- + 0.4378 L-Leucine + 0.02481 dATP + 0.03327 Putrescine + 0.0921 L-Histidine + 0.000223 5-10-Methylenetetrahydrofolate + 0.2148 L-Proline + 0.2342 L-Asparagine + 0.003008 Co2+ + 0.4119 L-Valine + 0.2465 L-Threonine + 0.000223 10-Formyltetrahydrofolate + 0.000223 Chorismate + 0.000223 Riboflavin + 0.02561 dGTP + 0.007519 Mg + 0.006744 Spermidine + 0.2823 L-Isoleucine + 0.000223 5-Methyltetrahydrofolate + 0.02561 dCTP + 0.02481 TTP + 0.000223 Siroheme + 5.5e-05 Bactoprenyl diphosphate + 0.006767 Fe2+ + 0.006767 fe3 + 0.001345 two linked disacharide tripeptide murein units (uncrosslinked, middle of chain) + 0.000605 two disacharide linked murein units, tripeptide crosslinked tetrapeptide (A2pm->D-ala) (middle of chain) + 0.005381 two linked disacharide tetrapeptide murein units (uncrosslinked, middle of chain) + 0.005448 two disacharide linked murein units, tetrapeptide corsslinked tetrapeptide (A2pm->D-ala) (middle of chain) + 0.000673 three disacharide linked murein units (tetrapeptide crosslinked tetrapeptide (A2pm->D-ala) & tetrapeptide corsslinked tetrapeptide (A2pm->D-ala)) (middle of chain) → 59.81 ADP + 58.8062 Phosphate + 0.7498 PPi + 59.81 H+ + Biomass in the cytosol. Biomass_Bacteria, no gene assigned.
- H2O + S-Ribosylhomocysteine → D-Ribose + Homocysteine in the cytosol. S-(5-deoxy-D-ribos-5-yl)-L-homocysteine homocysteine-lyase (EC 4.4.1.21), no gene assigned.
- H2O + N-Acetyl-O-acetylneuraminate → Acetate + H+ + Neu5Ac in the cytosol. N-Acyl-O-acetylneuraminate O-acetylesterase (EC 3.1.1.53), no gene assigned.
- NADH + H+ + 3-Oxo-2-methylpropanoate → NAD + 3-Hydroxyisobutyrate in the cytosol. 3-Hydroxy-2-methylpropanoate:NAD+ oxidoreductase (EC 1.1.1.31, 1.1.1.35), no gene assigned.
- H2O + Pyrimidine 5'-nucleotide → 3 H+ + ribose-5-phosphate + Pyrimidine in the cytosol. Pyrimidine-5'-nucleotide phosphoribo(deoxyribo)hydrolase (EC 3.2.2.10), no gene assigned.
- TPP + Sedoheptulose7-phosphate ⇌ ribose-5-phosphate + 2-(1,2-Dihydroxyethyl)-TPP in the cytosol. D-Sedoheptulose-7-phosphate:thiamin diphosphate (EC 2.2.1.1), no gene assigned.
- TPP + D-Xylulose5-phosphate ⇌ Glyceraldehyde3-phosphate + 2-(1,2-Dihydroxyethyl)-TPP in the cytosol. D-xylulose-5-phosphate:thiamin diphosphate (EC 2.2.1.1, 2.2.1.3), no gene assigned.
- ATP + Streptomycin → PPi + 3''-Adenylylstreptomycin in the cytosol. ATP:streptomycin 3''-adenylyltransferase (EC 2.7.7.47), no gene assigned.
- Phosphate + H+ + Nebularine ⇌ Purine + Ribose 1-phosphate in the cytosol. Purine nucleoside:orthophosphate ribosyltransferase (EC 2.4.2.1), no gene assigned.
- CTP + N-Acylneuraminate → PPi + CMP-N-acylneuraminate in the cytosol. CTP:N-acylneuraminate cytidylyltransferase (EC 2.7.7.43), no gene assigned.
- H2O + NAD + 2-Propyn-1-al → NADH + 2 H+ + Propynoate in the cytosol. 2-Propyn-1-al:NAD+ oxidoreductase (EC 1.2.1.3), no gene assigned.
- dTDPglucose ⇌ dTDP-galactose in the cytosol. dTDPglucose 4-epimerase (EC 5.1.3.2), no gene assigned.
- 2-Oxo-3-hydroxyisovalerate → ALCTT in the cytosol. 2-Acetolactate methylmutase (EC 5.4.99.3, 1.1.1.86), no gene assigned.
- TPP + ALCTT ⇌ Pyruvate + 2-Hydroxyethyl-ThPP in the cytosol. 2-Acetolactate pyruvate-lyase (carboxylating) (EC 2.2.1.6), no gene assigned.
- CoA + Pyruvate + Oxidizedferredoxin → CO2 + Acetyl-CoA + H+ + Reducedferredoxin in the cytosol. rxn05938 (EC 1.2.7.1), no gene assigned.
- Acetyl-CoA + Maltose → CoA + Acetyl-maltose in the cytosol. Acetyl-CoA:maltose O-acetyltransferase (EC 2.3.1.79), no gene assigned.
- Acetyl-CoA + Chloramphenicol → CoA + Chloramphenicol 3-acetate in the cytosol. Acetyl-CoA:chloramphenicol O3-acetyltransferase (EC 2.3.1.28), no gene assigned.
- 14 NADPH + Acetyl-CoA + 20 H+ + 7 Malonyl-CoA → 6 H2O + 14 NADP + 8 CoA + 7 CO2 + Palmitate in the cytosol. KAS8 (EC 2.3.1.41), no gene assigned.
- 12 NADPH + Acetyl-CoA + 17 H+ + 6 Malonyl-CoA → 5 H2O + 12 NADP + 7 CoA + 6 CO2 + Myristic acid in the cytosol. b-ketoacyl synthetase (n-C14:0) (EC 2.3.1.41), no gene assigned.
- Acetyl-CoA + beta-D-Galactoside → CoA + 6-Acetyl-beta-D-galactoside in the cytosol. Acyl-CoA:beta-D-galactoside 6-acetyltransferase (EC 2.3.1.18), no gene assigned.
- Acetyl-CoA + Carboxybiotin-carboxyl-carrier protein → Malonyl-CoA + Holo-[carboxylase] in the cytosol. Acetyl-CoA:carbon-dioxide ligase (ADP-forming) (EC 6.4.1.2), no gene assigned.
- 10 NADPH + 14 H+ + 5 Malonyl-CoA + Isobutyryl-CoA → 4 H2O + 10 NADP + 6 CoA + 5 CO2 + fa1 in the cytosol. KAS1 (EC 2.3.1.41), no gene assigned.
- ATP + CoA + H+ + fa1 → PPi + AMP + fa1coa in the cytosol. FACOAL140(ISO) (EC 6.2.1.3), no gene assigned.
- Glycerol-3-phosphate + 0.1 Palmitoyl-CoA + 0.03 strcoa + 0.03 Myristoyl-CoA + 0.07 fa11coa + 0.17 fa12coa + 0.01 fa1coa + 0.2 fa3coa + 0.34 fa4coa + 0.05 fa6coa ⇌ CoA + 0.01 1ag3p_BS in the cytosol. G3POA_BS (EC 2.3.1.15), no gene assigned.
- Glycerol-3-phosphate + 0.1 Palmitoyl-CoA + 0.03 strcoa + 0.03 Myristoyl-CoA + 0.07 Iso-C17:0 CoA + 0.17 Anteiso-C17:0 CoA + 0.01 Iso-C14:0 CoA + 0.2 Iso-C15:0 CoA + 0.34 Anteiso-C15:0 CoA + 0.05 Iso-C16:0 CoA ⇌ CoA + 0.01 1ag3p_BS in the cytosol. glycerol-3-phosphate O-acyltransferase (EC 2.3.1.15), no gene assigned.
- Glycerol-3-phosphate + fa1coa → CoA + 1-isotetradecanoyl-sn-glycerol 3-phosphate in the cytosol. isotetradecanoyl-glycerol-3-phosphate O-acyltransferase (EC 2.3.1.15), no gene assigned.
- fa1coa + 1-isotetradecanoyl-sn-glycerol 3-phosphate → CoA + 1,2-diisotetradecanoyl-sn-glycerol 3-phosphate in the cytosol. isotetradecanoyl-1-acylglycerol-3-phosphate O-acyltransferase (EC 2.3.1.51), no gene assigned.
- CTP + 1,2-diisotetradecanoyl-sn-glycerol 3-phosphate ⇌ PPi + CDP-1,2-diisotetradecanoylglycerol in the cytosol. isotetradecanoyl-phosphatidate cytidylyltransferase (EC 2.7.7.41), no gene assigned.
- Glycerol-3-phosphate + CDP-1,2-diisotetradecanoylglycerol → CMP + Diisotetradecanoylphosphatidylglycerophosphate in the cytosol. isotetradecanoyl-CDPdiacylglycerol:sn-glycerol-3-phosphate 3-phosphatidyltransferase (EC 2.7.8.5), no gene assigned.
- ATP + CoA + H+ + fa1 → PPi + AMP + Iso-C14:0 CoA in the cytosol. fatty-acid--CoA ligase (Iso-C14:0) (EC 6.2.1.3), no gene assigned.
- 12 NADPH + 17 H+ + 6 Malonyl-CoA + Isovaleryl-CoA → 5 H2O + 12 NADP + 7 CoA + 6 CO2 + fa11 in the cytosol. KAS11 (EC 2.3.1.41), no gene assigned.
- ATP + CoA + H+ + fa11 → PPi + AMP + fa11coa in the cytosol. FACOAL170(ISO) (EC 6.2.1.3), no gene assigned.
- Glycerol-3-phosphate + fa11coa → CoA + 1-isoheptadecanoyl-sn-glycerol 3-phosphate in the cytosol. isoheptadecanoyl-glycerol-3-phosphate O-acyltransferase (EC 2.3.1.15), no gene assigned.
- fa11coa + 1-isoheptadecanoyl-sn-glycerol 3-phosphate → CoA + 1,2-diisoheptadecanoyl-sn-glycerol 3-phosphate in the cytosol. isoheptadecanoyl-1-acylglycerol-3-phosphate O-acyltransferase (EC 2.3.1.51), no gene assigned.
- CTP + 1,2-diisoheptadecanoyl-sn-glycerol 3-phosphate ⇌ PPi + CDP-1,2-diisoheptadecanoylglycerol in the cytosol. isoheptadecanoyl-phosphatidate cytidylyltransferase (EC 2.7.7.41), no gene assigned.
- Glycerol-3-phosphate + CDP-1,2-diisoheptadecanoylglycerol → CMP + Diisoheptadecanoylphosphatidylglycerophosphate in the cytosol. isoheptadecanoyl-CDPdiacylglycerol:sn-glycerol-3-phosphate 3-phosphatidyltransferase (EC 2.7.8.5), no gene assigned.
- ATP + CoA + H+ + fa11 → PPi + AMP + Iso-C17:0 CoA in the cytosol. fatty-acid--CoA ligase (Iso-C17:0) (EC 6.2.1.3), no gene assigned.
- 12 NADPH + 17 H+ + 6 Malonyl-CoA + 2-Methylbutyryl-CoA → 5 H2O + 12 NADP + 7 CoA + 6 CO2 + fa12 in the cytosol. KAS12 (EC 2.3.1.41), no gene assigned.
- ATP + CoA + H+ + fa12 → PPi + AMP + fa12coa in the cytosol. FACOAL170(anteiso) (EC 6.2.1.3), no gene assigned.
- Glycerol-3-phosphate + fa12coa → CoA + 1-anteisoheptadecanoyl-sn-glycerol 3-phosphate in the cytosol. anteisoheptadecanoyl-glycerol-3-phosphate O-acyltransferase (EC 2.3.1.15), no gene assigned.
- fa12coa + 1-anteisoheptadecanoyl-sn-glycerol 3-phosphate → CoA + 1,2-dianteisoheptadecanoyl-sn-glycerol 3-phosphate in the cytosol. anteisoheptadecanoyl-1-acylglycerol-3-phosphate O-acyltransferase (EC 2.3.1.51), no gene assigned.
- CTP + 1,2-dianteisoheptadecanoyl-sn-glycerol 3-phosphate ⇌ PPi + CDP-1,2-dianteisoheptadecanoylglycerol in the cytosol. anteisoheptadecanoyl-phosphatidate cytidylyltransferase (EC 2.7.7.41), no gene assigned.
- Glycerol-3-phosphate + CDP-1,2-dianteisoheptadecanoylglycerol → CMP + Dianteisoheptadecanoylphosphatidylglycerophosphate in the cytosol. anteisoheptadecanoyl-CDPdiacylglycerol:sn-glycerol-3-phosphate 3-phosphatidyltransferase (EC 2.7.8.5), no gene assigned.
- ATP + CoA + H+ + fa12 → PPi + AMP + Anteiso-C17:0 CoA in the cytosol. fatty-acid--CoA ligase (anteiso-C17:0) (EC 6.2.1.3), no gene assigned.
- 10 NADPH + 14 H+ + 5 Malonyl-CoA + Isovaleryl-CoA → 4 H2O + 10 NADP + 6 CoA + 5 CO2 + fa3 in the cytosol. KAS3 (EC 2.3.1.41), no gene assigned.
- ATP + CoA + H+ + fa3 → PPi + AMP + fa3coa in the cytosol. FACOAL150(ISO) (EC 6.2.1.3), no gene assigned.
- Glycerol-3-phosphate + fa3coa → CoA + 1-isopentadecanoyl-sn-glycerol 3-phosphate in the cytosol. isopentadecanoyl-glycerol-3-phosphate O-acyltransferase (EC 2.3.1.15), no gene assigned.
- fa3coa + 1-isopentadecanoyl-sn-glycerol 3-phosphate → CoA + 1,2-diisopentadecanoyl-sn-glycerol 3-phosphate in the cytosol. isopentadecanoyl-1-acylglycerol-3-phosphate O-acyltransferase (EC 2.3.1.51), no gene assigned.
- CTP + 1,2-diisopentadecanoyl-sn-glycerol 3-phosphate ⇌ PPi + CDP-1,2-diisopentadecanoylglycerol in the cytosol. isopentadecanoyl-phosphatidate cytidylyltransferase (EC 2.7.7.41), no gene assigned.
- Glycerol-3-phosphate + CDP-1,2-diisopentadecanoylglycerol → CMP + Diisopentadecanoylphosphatidylglycerophosphate in the cytosol. isopentadecanoyl-CDPdiacylglycerol:sn-glycerol-3-phosphate 3-phosphatidyltransferase (EC 2.7.8.5), no gene assigned.
- ATP + CoA + H+ + fa3 → PPi + AMP + Iso-C15:0 CoA in the cytosol. fatty-acid--CoA ligase (Iso-C15:0) (EC 6.2.1.3), no gene assigned.
- 10 NADPH + 14 H+ + 5 Malonyl-CoA + 2-Methylbutyryl-CoA → 4 H2O + 10 NADP + 6 CoA + 5 CO2 + fa4 in the cytosol. KAS4 (EC 2.3.1.41), no gene assigned.
- ATP + CoA + H+ + fa4 → PPi + AMP + fa4coa in the cytosol. FACOAL150(anteiso) (EC 6.2.1.3), no gene assigned.
- Glycerol-3-phosphate + fa4coa → CoA + 1-anteisopentadecanoyl-sn-glycerol 3-phosphate in the cytosol. anteisopentadecanoyl-glycerol-3-phosphate O-acyltransferase (EC 2.3.1.15), no gene assigned.
- fa4coa + 1-anteisopentadecanoyl-sn-glycerol 3-phosphate → CoA + 1,2-dianteisopentadecanoyl-sn-glycerol 3-phosphate in the cytosol. anteisopentadecanoyl-1-acylglycerol-3-phosphate O-acyltransferase (EC 2.3.1.51), no gene assigned.
- CTP + 1,2-dianteisopentadecanoyl-sn-glycerol 3-phosphate ⇌ PPi + CDP-1,2-dianteisopentadecanoylglycerol in the cytosol. anteisopentadecanoyl-phosphatidate cytidylyltransferase (EC 2.7.7.41), no gene assigned.
- Glycerol-3-phosphate + CDP-1,2-dianteisopentadecanoylglycerol → CMP + Dianteisopentadecanoylphosphatidylglycerophosphate in the cytosol. anteisopentadecanoyl-CDPdiacylglycerol:sn-glycerol-3-phosphate 3-phosphatidyltransferase (EC 2.7.8.5), no gene assigned.
- ATP + CoA + H+ + fa4 → PPi + AMP + Anteiso-C15:0 CoA in the cytosol. fatty-acid--CoA ligase (anteiso-C15:0) (EC 6.2.1.3), no gene assigned.
- 12 NADPH + 17 H+ + 6 Malonyl-CoA + Isobutyryl-CoA → 5 H2O + 12 NADP + 7 CoA + 6 CO2 + fa6 in the cytosol. KAS6 (EC 2.3.1.41), no gene assigned.
- ATP + CoA + H+ + fa6 → PPi + AMP + fa6coa in the cytosol. FACOAL160(ISO) (EC 6.2.1.3), no gene assigned.
- Glycerol-3-phosphate + fa6coa → CoA + 1-isohexadecanoyl-sn-glycerol 3-phosphate in the cytosol. isohexadecanoyl-glycerol-3-phosphate O-acyltransferase (EC 2.3.1.15), no gene assigned.
- fa6coa + 1-isohexadecanoyl-sn-glycerol 3-phosphate → CoA + 1,2-diisohexadecanoyl-sn-glycerol 3-phosphate in the cytosol. isohexadecanoyl-1-acylglycerol-3-phosphate O-acyltransferase (EC 2.3.1.51), no gene assigned.
- CTP + 1,2-diisohexadecanoyl-sn-glycerol 3-phosphate ⇌ PPi + CDP-1,2-diisohexadecanoylglycerol in the cytosol. isohexadecanoyl-phosphatidate cytidylyltransferase (EC 2.7.7.41), no gene assigned.
- Glycerol-3-phosphate + CDP-1,2-diisohexadecanoylglycerol → CMP + Diisohexadecanoylphosphatidylglycerophosphate in the cytosol. isohexadecanoyl-CDPdiacylglycerol:sn-glycerol-3-phosphate 3-phosphatidyltransferase (EC 2.7.8.5), no gene assigned.
- ATP + CoA + H+ + fa6 → PPi + AMP + Iso-C16:0 CoA in the cytosol. fatty-acid--CoA ligase (Iso-C16:0) (EC 6.2.1.3), no gene assigned.
- 11 NADPH + 16 H+ + 6 Malonyl-CoA + 2-Methylbutyryl-CoA ⇌ 5 H2O + 11 NADP + 7 CoA + 6 CO2 + Fatty acid (Anteiso-C17:1) in the cytosol. b-ketoacyl synthetase (Anteiso-C17:1) (EC 2.3.1.41), no gene assigned.
- ATP + CoA + Fatty acid (Anteiso-C17:1) → PPi + AMP + Anteiso-C17:1 CoA in the cytosol. fatty-acid--CoA ligase (anteiso-C17:1) (EC 6.2.1.3), no gene assigned.
- 16 NADPH + Acetyl-CoA + 23 H+ + 8 Malonyl-CoA → 7 H2O + 16 NADP + 9 CoA + 8 CO2 + ocdca in the cytosol. b-ketoacyl synthetase (n-C18:0) (EC 2.3.1.41), no gene assigned.
- ATP + CoA + H+ + ocdca → PPi + AMP + strcoa in the cytosol. fatty-acid-CoA ligase (octadecanoate transport via vectoral Co-A coupling) (EC 6.2.1.3), no gene assigned.
- strcoa + 1-octadecanoyl-sn-glycerol 3-phosphate → CoA + 1,2-dioctadecanoyl-sn-glycerol 3-phosphate in the cytosol. stearoyl-1-acylglycerol-3-phosphate O-acyltransferase (EC 2.3.1.51), no gene assigned.
- CTP + 1,2-dioctadecanoyl-sn-glycerol 3-phosphate ⇌ PPi + CDP-1,2-dioctadecanoylglycerol in the cytosol. CDP-diacylglycerol synthetase (n-C18:0) (EC 2.7.7.41), no gene assigned.
- Glycerol-3-phosphate + CDP-1,2-dioctadecanoylglycerol ⇌ CMP + Phosphatidylglycerophosphate dioctadecanoyl in the cytosol. Phosphatidylglycerol synthase (n-C18:0) (EC 2.7.8.5), no gene assigned.
- 15 NADPH + Acetyl-CoA + 22 H+ + 8 Malonyl-CoA → 7 H2O + 15 NADP + 9 CoA + 8 CO2 + octadecenoate in the cytosol. b-ketoacyl synthetase (n-C18:1) (EC 2.3.1.41), no gene assigned.
- ATP + CoA + H+ + octadecenoate → PPi + AMP + Octadecenoyl-CoA in the cytosol. fatty-acid-CoA ligase (octadecenoate transport via vectoral Co-A coupling) (EC 6.2.1.3), no gene assigned.
- 11 NADPH + 16 H+ + 6 Malonyl-CoA + Isobutyryl-CoA ⇌ 5 H2O + 11 NADP + 7 CoA + 6 CO2 + Fatty acid (Iso-C16:1) in the cytosol. b-ketoacyl synthetase (Iso-C16:1) (EC 2.3.1.41), no gene assigned.
- ATP + CoA + Fatty acid (Iso-C16:1) → PPi + AMP + Iso-C16:1 CoA in the cytosol. fatty-acid--CoA ligase (Iso-C16:1) (EC 6.2.1.3), no gene assigned.
- 13 NADPH + Acetyl-CoA + 19 H+ + 7 Malonyl-CoA → 6 H2O + 13 NADP + 8 CoA + 7 CO2 + hexadecenoate in the cytosol. b-ketoacyl synthetase (n-C16:1) (EC 2.3.1.41), no gene assigned.
- ATP + CoA + H+ + hexadecenoate → PPi + AMP + Hexadecenoyl-CoA in the cytosol. fatty-acid-CoA ligase (hexadecenoate transport via vectoral Co-A coupling) (EC 6.2.1.3), no gene assigned.
- 11 NADPH + 16 H+ + 6 Malonyl-CoA + Isovaleryl-CoA ⇌ 5 H2O + 11 NADP + 7 CoA + 6 CO2 + Fatty acid (Iso-C17:1) in the cytosol. b-ketoacyl synthetase (Iso-C17:1) (EC 2.3.1.41), no gene assigned.
- ATP + CoA + Fatty acid (Iso-C17:1) → PPi + AMP + Iso-C17:1 CoA in the cytosol. fatty-acid--CoA ligase (Iso-C17:1) (EC 6.2.1.3), no gene assigned.
- ATP + H2CO3 + Holo-[carboxylase] ⇌ ADP + Phosphate + H+ + Carboxybiotin-carboxyl-carrier protein in the cytosol. biotin-carboxyl-carrier-protein:carbon-dioxide ligase (ADP-forming) (EC 6.3.4.14), no gene assigned.
- Acetyl-CoA + D-Glucose → CoA + 6-Acetyl-D-glucose in the cytosol. D-glucose O-acetyltransferase (EC 2.3.1.79), no gene assigned.
- Acetyl-CoA + Phosphinothricin ⇌ CoA + N-Acetylphinothricin in the cytosol. acetyl-CoA:phosphinothricin N-acetyltransferase (EC 2.3.1.183), no gene assigned.
- NADP + H+ + Reducedferredoxin ⇌ NADPH + Oxidizedferredoxin in the cytosol. Ferredoxin:NADP+ oxidoreductase (EC 1.18.1.2), no gene assigned.
- 2 Oxidizedferredoxin + H2 → 2 H+ + 2 Reducedferredoxin in the cytosol. Reduced ferredoxin:H+ oxidoreductase (EC 1.12.7.2), no gene assigned.
- CO2 + H+ + Succinyl-CoA + Reducedferredoxin ⇌ CoA + 2-Oxoglutarate + Oxidizedferredoxin in the cytosol. 2-oxoglutarate synthase (rev) (EC 1.2.7.3), no gene assigned.
- 2-Oxoglutarate + 4-Hydroxy-L-glutamate ⇌ L-Glutamate + 4-Hydroxy-2-oxoglutarate in the cytosol. 4-Hydroxy-L-glutamate:2-oxoglutarate aminotransferase (EC 2.6.1.23, 2.6.1.1), no gene assigned.
- ATP + L-Glutamate + 10-Formyltetrahydrofolate → ADP + Phosphate + H+ + 10-Formyl-THF-L-glutamate in the cytosol. 10-Formyltetrahydrofolate:L-glutamate ligase (ADP-forming) (EC 6.3.2.12, 6.3.2.17), no gene assigned.
- ATP + L-Glutamate + 10-Formyl-THF-L-glutamate → ADP + Phosphate + H+ + 10-Formyl-THF-polyglutamate in the cytosol. 10-Formyltetrahydrofolyl L-glutamate:L-glutamate gamma-ligase (EC 6.3.2.17), no gene assigned.
- CoA + 2-Oxobutyrate + Oxidizedferredoxin ⇌ CO2 + H+ + Propionyl-CoA + Reducedferredoxin in the cytosol. 2-oxobutanoate:ferredoxin 2-oxidoreductase (CoA-propionylating) (EC 1.2.7.1, 1.2.7.2), no gene assigned.
- CoA + Pyruvate + FMN + H+ → CO2 + Acetyl-CoA + FMNH2 in the cytosol. PDH2 (EC 1.2.7.1), no gene assigned.
- 5-10-Methylenetetrahydrofolate + dUMP + FMNH2 ⇌ FMN + Tetrahydrofolate + dTMP in the cytosol. TMDSf (EC 2.1.1.45), no gene assigned.
- Tetrahydrofolate + S-aminomethyldihydrolipoamide ⇌ NH3 + 5-10-Methylenetetrahydrofolate + Dihydrolipoamide in the cytosol. glycine-cleavage system (lipoamide) irreversible, mitochondrial (EC 2.1.2.10), no gene assigned.
- 5-10-Methylenetetrahydrofolate + FADH2 ⇌ FAD + 5-Methyltetrahydrofolate in the cytosol. 5-Methyltetrahyfrofolate:(acceptor) oxidoreductase (EC 1.5.1.20, 1.7.99.5), no gene assigned.
- 5-10-Methylenetetrahydrofolate + FADH2 + tRNA UpsiC → FAD + Tetrahydrofolate + tRNA TpsiC in the cytosol. 5,10-Methylenetetrahydrofolate:tRNA-UpsiC (EC 2.1.1.74), no gene assigned.
- NAD + Dihydrolipoamide ⇌ NADH + H+ + Lipoamide in the cytosol. Dihydrolipoamide:NAD+ oxidoreductase (EC 1.8.1.4), no gene assigned.
- Glycine + H+ + Lipoamide ⇌ CO2 + S-aminomethyldihydrolipoamide in the cytosol. glycine-cleavage complex (lipoamide), mitochondrial (EC 1.4.4.2), no gene assigned.
- Pyruvate + TTP ⇌ Phosphoenolpyruvate + dTDP in the cytosol. rxn90005 (EC 2.7.1.40), no gene assigned.
- 2-Oxobutyrate + 2-Hydroxyethyl-ThPP → TPP + 2-Aceto-2-hydroxybutanoate in the cytosol. (S)-2-Aceto-2-hydroxybutanoate pyruvate-lyase (carboxylating) (EC 2.2.1.6), no gene assigned.
- H2O + 3'-Ribonucleotide → Phosphate + H+ + Ribonucleoside in the cytosol. 3'-Ribonucleotide phosphohydrolase (EC 3.1.3.6), no gene assigned.
- H2O + 2',3'-Cyclic nucleotide → Nucleoside 3'-phosphate in the cytosol. Nucleoside-2',3'-cyclic-phosphate 3'-nucleotidohydrolase (EC 3.1.4.16), no gene assigned.
- H2O + N-Acetylmuramoyl-Ala ⇌ L-Alanine + N-Acetyl-D-muramoate in the cytosol. N-Acetylmuramoyl-Ala amidohydrolase (EC 3.5.1.28), no gene assigned.
- H2O + N-Acetylmuramoyl-Ala ⇌ L-Alanine + N-Acetylmuramate in the cytosol. N-Acetylmuramoyl-Ala amidohydrolase (EC 3.5.1.28), no gene assigned.
- H2O + Globoside → N-Acetyl-D-chondrosamine + Trihexosylceramide in the cytosol. Trihexosylceramide N-acetylhexosaminohydrolase (EC 3.2.1.52), no gene assigned.
- 3-Phospho-D-erythronate ⇌ H2O + Phosphoenol-4-deoxy-3-tetrulosonate in the cytosol. 3-Phospho-D-erythronate hydro-lyase (EC 4.2.1.11), no gene assigned.
- NADP + Phosphate + L-Glutamate1-semialdehyde ⇌ NADPH + L-Glutamyl 1-phosphate in the cytosol. (S)-4-Amino-5-oxopentanoate:NADP+ 5-oxidoreductase (EC 1.2.1.41), no gene assigned.
- H2O + Glycoprotein N-acetyl-D-glucosaminyl-phospho-D-mannose → N-Acetyl-D-glucosamine + Glycoprotein phospho-D-mannose in the cytosol. Glycoprotein-N-acetyl-D-glucosaminyl-phospho-D-mannose (EC 3.1.4.45), no gene assigned.
- H2O + ATP + Selenomethionine ⇌ Phosphate + PPi + Se-Adenosylselenomethionine in the cytosol. ATP:L-methione S-adenosyltransferase (EC 2.5.1.6), no gene assigned.
- NAD + 5beta-Cholestane-3alpha,7alpha,26-triol ⇌ NADH + H+ + 3alpha,7alpha-Dihydroxy-5beta-cholestan-26-al in the cytosol. rxn03282 (EC 1.1.1.1), no gene assigned.
- H2O + NAD + 3alpha,7alpha-Dihydroxy-5beta-cholestan-26-al → NADH + 2 H+ + 3alpha,7alpha-Dihydroxy-5beta-cholestanate in the cytosol. 3alpha,7alpha-Dihydroxy-5beta-cholestan-26-al:NAD+ oxidoreductase (EC 1.2.1.3), no gene assigned.
- H2O + Selenocystathionine ⇌ NH3 + 2-Oxobutyrate + Selenocysteine in the cytosol. Selenocystathionine Lysteine-lyase (deaminating) (EC 4.4.1.1), no gene assigned.
- H2O + Se-Adenosylselenohomocysteine ⇌ Adenosine + Selenohomocysteine in the cytosol. Se-Adenosylselenohomocysteine hydrolase (EC 3.3.1.1), no gene assigned.
- ATP + NH3 + Undecaprenyl-diphospho-N-acetylmuramoyl--N-acetylglucosamine-L-ala-D-glu-meso-2-6-diaminopimeloyl-D-ala-D-ala → ADP + Phosphate + H+ + Undecaprenyl-diphospho-N-acetylmuramoyl-(N-acetylglucosamine)-L-alanyl-D-glutaminyl-meso-2,6-diaminopimeloyl-D-alanyl-D-alanine in the cytosol. Undecaprenyl-diphospho-N-acetylmuramoyl-(N-acetylglucosamine)- (EC 6.3.1.2), no gene assigned.
- H2O + GQ1 → Neu5Ac + GT1b in the cytosol. Acylneuraminyl hydrolase (EC 3.2.1.18), no gene assigned.
- H2O + GT1b → Neu5Ac + GD1b in the cytosol. rxn03467 (EC 3.2.1.18), no gene assigned.
- trans-3-Chloro-2-propene-1-ol → 2 H+ + 3-Chloroallyl aldehyde in the cytosol. rxn03548 (EC 1.1.1.1), no gene assigned.
- H2O + 3-Chloroallyl aldehyde → 3 H+ + cis-3-Chloroacrylic acid in the cytosol. ADPglucose:sn-glycerol-3-phosphate 2-beta-D-glucosyltransferase (EC 1.2.1.3), no gene assigned.
- cis-3-Chloro-2-propene-1-ol → 2 H+ + 3-Chloroallyl aldehyde in the cytosol. rxn03549 (EC 1.1.1.1), no gene assigned.
- Isopentenyldiphosphate + all-trans-Hexaprenyl diphosphate → PPi + all-trans-Heptaprenyl diphosphate in the cytosol. trans-hexaprenyltranstransferase (EC 2.5.1.30), no gene assigned.
- Isopentenyldiphosphate + all-trans-Heptaprenyl diphosphate → PPi + Farnesylfarnesylgeraniol in the cytosol. rxn12008 (EC 2.5.1.-), no gene assigned.
- Isopentenyldiphosphate + Farnesylfarnesylgeraniol → PPi + Solanesyl diphosphate in the cytosol. (E)-octaprenyl-diphosphate:isopentenyl-diphosphate (EC 2.5.1.11), no gene assigned.
- Isopentenyldiphosphate + Solanesyl diphosphate → PPi + all trans Decaprenyl diphosphate in the cytosol. (E)-nonaprenyl-diphosphate:isopentenyl-diphosphatenonaprenyltranstransferase (EC 2.5.1.-), no gene assigned.
- Isopentenyldiphosphate + all trans Decaprenyl diphosphate → PPi + Bactoprenyl diphosphate in the cytosol. di-trans,poly-cis-decaprenyl-diphosphate:isopentenyl-diphosphate (EC 2.5.1.31), no gene assigned.
- Undecaprenyl-diphospho-N-acetylmuramoyl--N-acetylglucosamine-L-ala-D-glu-meso-2-6-diaminopimeloyl-D-ala-D-ala + two linked disacharide pentapeptide murein units (uncrosslinked, middle of chain) ⇌ Bactoprenyl diphosphate + three linked disacharide pentapeptide murein units (uncrosslinked, middle of chain) in the cytosol. murein polymerizing transglycosylase 2 (three linked units), no gene assigned.
- three linked disacharide pentapeptide murein units (uncrosslinked, middle of chain) ⇌ 2 D-Alanine + three disacharide linked murein units (pentapeptide crosslinked tetrapeptide (A2pm->D-ala) tetrapeptide corsslinked tetrapeptide (A2pm->D-ala)) (middle of chain) in the cytosol. murein crosslinking transpeptidase 1A:(A2pm->D-ala) (periplasm), no gene assigned.
- H2O + two disacharide linked murein units, pentapeptide crosslinked tetrapeptide (A2pm->D-ala) (middle of chain) ⇌ D-Alanine + two disacharide linked murein units, tetrapeptide corsslinked tetrapeptide (A2pm->D-ala) (middle of chain) in the cytosol. murein D,D-carboxypeptidase (murein5px4p) (periplasm) (EC 3.4.16.4), no gene assigned.
- H2O + three disacharide linked murein units (pentapeptide crosslinked tetrapeptide (A2pm->D-ala) tetrapeptide corsslinked tetrapeptide (A2pm->D-ala)) (middle of chain) ⇌ D-Alanine + three disacharide linked murein units (tetrapeptide crosslinked tetrapeptide (A2pm->D-ala) & tetrapeptide corsslinked tetrapeptide (A2pm->D-ala)) (middle of chain) in the cytosol. murein D,D-carboxypeptidase (murein5px4px4p) (periplasm) (EC 3.4.16.4), no gene assigned.
- H2O + two linked disacharide pentapeptide murein units (uncrosslinked, middle of chain) ⇌ D-Alanine + two linked disacharide pentapeptide and tetrapeptide murein units (uncrosslinked, middle of chain) in the cytosol. murein D,D-carboxypeptidase (murein5p5p) (periplasm) (EC 3.4.16.4), no gene assigned.
- H2O + two linked disacharide pentapeptide and tetrapeptide murein units (uncrosslinked, middle of chain) ⇌ D-Alanine + two linked disacharide tetrapeptide murein units (uncrosslinked, middle of chain) in the cytosol. murein D,D-carboxypeptidase (murein5p4p) (periplasm) (EC 3.4.16.4), no gene assigned.
- H2O + two linked disacharide pentapeptide and tripeptide murein units (uncrosslinked, middle of chain) ⇌ D-Alanine + two linked disacharide tetrapeptide and tripeptide murein units (uncrosslinked, middle of chain) in the cytosol. murein D,D-carboxypeptidase (murein5p3p) (periplasm) (EC 3.4.16.4), no gene assigned.
- H2O + two linked disacharide tetrapeptide murein units (uncrosslinked, middle of chain) ⇌ D-Alanine + two linked disacharide tetrapeptide and tripeptide murein units (uncrosslinked, middle of chain) in the cytosol. murein L,D-carboxypeptidase (murein4p4p) (periplasm) (EC 3.4.17.13), no gene assigned.
- H2O + two linked disacharide tetrapeptide and tripeptide murein units (uncrosslinked, middle of chain) ⇌ D-Alanine + two linked disacharide tripeptide murein units (uncrosslinked, middle of chain) in the cytosol. murein L,D-carboxypeptidase (murein4p3p) (periplasm) (EC 3.4.17.13), no gene assigned.
- 45 ATP + 45 D-Alanine + Prenol-45n teichoic acid → 45 PPi + 45 AMP + Prenol-45n teichoic acid-alanine substituted in the cytosol. D-alanine-poly(phosphoribitol) ligase (EC 6.1.1.13), no gene assigned.
- Prenol-45n teichoic acid-alanine substituted + Peptidoglycan polymer (n-1 subunits) → Undecaprenylphosphate + glycerol teichoic acid (n=45), linked, D-ala substituted in the cytosol. Teichoic acid (D-alanine substituted) export (EC 3.6.3.40), no gene assigned.
- Undecaprenylphosphate + UDP-N-acetylmuramoyl-L-alanyl-D-glutamyl-L-lysyl-D-alanyl-D-alanine ⇌ UMP + N-acetylmuramoyl-L-alanyl-D-glutamyl-L-lysyl-D-alanyl-D-alanine-diphosphoundecaprenol in the cytosol. UDPMurAc(oyl-L-Ala-D-gamma-Glu-L-Lys-D-Ala-D-Ala):undecaprenyl- (EC 2.7.8.13), no gene assigned.
- UDP-N-acetylglucosamine + N-acetylmuramoyl-L-alanyl-D-glutamyl-L-lysyl-D-alanyl-D-alanine-diphosphoundecaprenol ⇌ UDP + Undecaprenyl-diphospho-N-acetylmuramoyl-(N-acetylglucosamine)-L-alanyl-D-glutamyl-L-lysyl-D-alanyl-D-alanine in the cytosol. UDP-N-acetylglucosamine-N-acetylmuramyl-(pentapeptide)pyrophosphoryl-undecaprenol N-acetylglucosamine transferase (EC 2.4.1.227), no gene assigned.
- ATP + NH3 + Undecaprenyl-diphospho-N-acetylmuramoyl-(N-acetylglucosamine)-L-alanyl-D-glutamyl-L-lysyl-D-alanyl-D-alanine → ADP + Phosphate + H+ + Undecaprenyl-diphospho-N-acetylmuramoyl-(N-acetylglucosamine)-L-alanyl-D-glutaminyl-L-lysyl-D-alanyl-D-alanine in the cytosol. Undecaprenyl-diphospho-N-acetylmuramoyl-(N-acetylglucosamine)- (EC 6.3.1.2), no gene assigned.
- H2O + two disacharide linked murein units, pentapeptide crosslinked tetrapeptide (A2pm->D-ala) (middle of chain) ⇌ two linked disacharide pentapeptide and tetrapeptide murein units (uncrosslinked, middle of chain) in the cytosol. murein D,D-endopeptidase (murein5px4p) (periplasm), no gene assigned.
- ATP + DKH ⇌ ADP + DKHP in the cytosol. ATP:5-dehydro-2-deoxy-D-gluconate 6-phosphotransferase (EC 2.7.1.92), no gene assigned.
- NADH + H+ + L-Sorbose → NAD + L-Iditol in the cytosol. L-iditol:NAD+ 2-oxidoreductase (EC 1.1.1.14), no gene assigned.
- NADPH + H+ + CoA-disulfide → NADP + 2 CoA in the cytosol. CoA:NADP+ oxidoreductase (EC 1.8.1.14), no gene assigned.
- H2O + 5'-Ribonucleotide → Phosphate + H+ + Ribonucleoside in the cytosol. 5'-ribonucleotide phosphohydrolase (EC 3.1.3.5), no gene assigned.
- 3 O2 + 6-(2-Amino-2-carboxyethyl)-7,8-dioxo-7,8-dihydroquinoline-2,4- dicarboxylate → 2 H2O + 2 H2O2 + H+ + Pyrroloquinoline-quinone in the cytosol. 6-(2-Amino-2-carboxyethyl)-7,8-dioxo-7,8-dihydroquinoline-2,4- (EC 1.3.3.11), no gene assigned.
- CoA + Myristoyl-ACP ⇌ Myristoyl-CoA + ACP in the cytosol. tetradecanoyl-ACP:[acyl-carrier-protein] transferase (EC 2.3.1.1), no gene assigned.
- Glycerol-3-phosphate + Myristoyl-CoA → CoA + 1-tetradecanoyl-sn-glycerol 3-phosphate in the cytosol. myristoyl-glycerol-3-phosphate O-acyltransferase (EC 2.3.1.15), no gene assigned.
- Myristoyl-ACP + 1-tetradecanoyl-sn-glycerol 3-phosphate → ACP + 1,2-ditetradecanoyl-sn-glycerol 3-phosphate in the cytosol. 1-tetradecanoyl-sn-glycerol 3-phosphate O-acyltransferase (n-C14:0) (EC 2.3.1.51), no gene assigned.
- Tetradecenoyl-ACP + 1-tetradec-7-enoyl-sn-glycerol 3-phosphate ⇌ ACP + 1,2-ditetradec-7-enoyl-sn-glycerol 3-phosphate in the cytosol. 1-tetradec-7-enoyl-sn-glycerol 3-phosphate O-acyltransferase (n-C14:1) (EC 2.3.1.51), no gene assigned.
- Octadecenoyl-ACP + 1-octadec-11-enoyl-sn-glycerol 3-phosphate ⇌ ACP + 1,2-dioctadec-11-enoyl-sn-glycerol 3-phosphate in the cytosol. 1-octadec-7-enoyl-sn-glycerol 3-phosphate O-acyltransferase (n-C18:1) (EC 2.3.1.51), no gene assigned.
- Glycerol-3-phosphate + Tetradecenoyl-ACP ⇌ ACP + 1-tetradec-7-enoyl-sn-glycerol 3-phosphate in the cytosol. glycerol-3-phosphate acyltransferase (C14:1) (EC 2.3.1.15), no gene assigned.
- Glycerol-3-phosphate + Octadecenoyl-ACP ⇌ ACP + 1-octadec-11-enoyl-sn-glycerol 3-phosphate in the cytosol. glycerol-3-phosphate acyltransferase (C18:1) (EC 2.3.1.15), no gene assigned.
- 6 NADPH + 9 H+ + 3 Malonyl-acyl-carrierprotein- + Iso-C7:0 ACP ⇌ 3 H2O + 6 NADP + 3 CO2 + 3 ACP + Iso-C13:0 ACP in the cytosol. b-ketoacyl synthetase (Iso-C13:0) (EC 2.3.1.41), no gene assigned.
- 8 NADPH + 12 H+ + 4 Malonyl-acyl-carrierprotein- + Iso-C6:0 ACP ⇌ 4 H2O + 8 NADP + 4 CO2 + 4 ACP + Iso-C14:0 ACP in the cytosol. b-ketoacyl synthetase (Iso-C14:0) (EC 2.3.1.41), no gene assigned.
- 8 NADPH + 12 H+ + 4 Malonyl-acyl-carrierprotein- + Iso-C7:0 ACP ⇌ 4 H2O + 8 NADP + 4 CO2 + 4 ACP + iso-C15:0 ACP in the cytosol. b-ketoacyl synthetase (Iso-C15:0) (EC 2.3.1.41), no gene assigned.
- 10 NADPH + 15 H+ + 5 Malonyl-acyl-carrierprotein- + Fatty Acid (n-C5:0 ACP) ⇌ 5 H2O + 10 NADP + 5 CO2 + 5 ACP + pentadecanoyl-ACP (n-C15:0ACP) in the cytosol. b-ketoacyl synthetase (C15:0) (EC 2.3.1.41), no gene assigned.
- 10 NADPH + 15 H+ + 5 Malonyl-acyl-carrierprotein- + Iso-C6:0 ACP ⇌ 5 H2O + 10 NADP + 5 CO2 + 5 ACP + Iso-C16:0 ACP in the cytosol. b-ketoacyl synthetase (Iso-C16:0) (EC 2.3.1.41), no gene assigned.